Tetrahydrofolate interconversion in Aegithalos caudatus

Class: One-carbon metabolism. Proteins placed by automatic annotation (unreviewed entries).

Member: glycine hydroxymethyltransferase (EC 2.1.2.1). Genes: Shmt1 (AEGCAU_R02116, A0A850YJN1)
  (6R)-5,10-methylene-5,6,7,8-tetrahydrofolate + glycine + H2O = (6S)-5,6,7,8-tetrahydrofolate + L-serine [RHEA:15481]
Member: methylenetetrahydrofolate reductase (NADPH) (EC 1.5.1.53); methylenetetrahydrofolate reductase [NAD(P)H] (EC 1.5.1.20). Genes: Mthfr (AEGCAU_R13466, A0A850YJ09)
  (6S)-5-methyl-5,6,7,8-tetrahydrofolate + NADP(+) = (6R)-5,10-methylene-5,6,7,8-tetrahydrofolate + NADPH + H(+) [RHEA:19817]
Member: methenyltetrahydrofolate cyclohydrolase (EC 3.5.4.9); formate--tetrahydrofolate ligase (EC 6.3.4.3). Genes: Mthfd1 (AEGCAU_R02368, A0A850XXM4)
  (6R)-5,10-methenyltetrahydrofolate + H2O = (6R)-10-formyltetrahydrofolate + H(+) [RHEA:23700]
  (6S)-5,6,7,8-tetrahydrofolate + formate + ATP = (6R)-10-formyltetrahydrofolate + ADP + phosphate [RHEA:20221]
Other members. Genes: Mthfd1l (AEGCAU_R03812, A0A850XNC2), Shmt2 (AEGCAU_R02609, A0A850XRY6)
